A KEGG organism pathway
Organism: Sneathia vaginalis (Prokaryotes > Bacteria > Fusobacteriota > Sneathia)
The steps and any description are KEGG's general ones. This genome's genes are matched to them by orthology.

Reactions:
- D-Mannose 1-phosphate <=> GDP-mannose. GTP + D-Mannose 1-phosphate <=> Diphosphate + GDP-mannose (R00885, EC 2.7.7.13). Catalysed by mannose-1-phosphate guanylyltransferase: VC03_04065.
- D-Glucose 1-phosphate <=> UDP-glucose. UTP + D-Glucose 1-phosphate <=> Diphosphate + UDP-glucose (R00289, EC 2.7.7.9). Catalysed by UTP--glucose-1-phosphate uridylyltransferase: VC03_03345.
- N-Acetyl-alpha-D-glucosamine 1-phosphate => UDP-N-acetyl-alpha-D-glucosamine. UTP + N-Acetyl-alpha-D-glucosamine 1-phosphate <=> Diphosphate + UDP-N-acetyl-alpha-D-glucosamine (R00416, EC 2.7.7.23). Catalysed by bifunctional UDP-N-acetylglucosamine pyrophosphorylase / glucosamine-1-phosphate N-acetyltransferase: glmU (VC03_02405).

Other genes on the map:
- VC03_04015: UDP-glucose 4-epimerase [K01784; EC 5.1.3.2]
- VC03_01015: hypothetical protein [K01809; EC 5.3.1.8]

This pathway is O-Antigen nucleotide sugar biosynthesis - Sneathia vaginalis.
KEGG pathway sns00541
Class: Metabolism > Glycan biosynthesis and metabolism
